A KEGG organism pathway
Organism: Sander vitreus (walleye) (Eukaryotes > Animals > Fishes > other Teleostei)
Projected from a reference pathway through KEGG orthologs, so not all of it need apply to this organism.
Only part of this genome's gene assignments is listed here.

Genes
* get3 (144526893): arsenite/tail-anchored protein-transporting ATPase [K01551; EC 7.3.2.7, 7.3.-.-]
* srp19 (144518076): signal recognition particle subunit SRP19 [K03105]
* srp72 (144524072): signal recognition particle subunit SRP72 [K03108]
* srp9 (144533704): signal recognition particle subunit SRP9 [K03109]
* sec61g (144537010): protein transport protein SEC61 subunit gamma and related proteins [K07342]
* sec61b (144519688): protein transport protein SEC61 subunit beta [K09481]
* hspa5 (144530925): endoplasmic reticulum chaperone BiP [K09490; EC 5.6.1.10]
* sec63 (144533119): translocation protein SEC63 [K09540]
* immp1l (144518129): mitochondrial inner membrane protease subunit 1 [K09647; EC 3.4.21.-]
* 144516528: protein transport protein SEC61 subunit alpha [K10956]
* sec61a1a (144516815): protein transport protein SEC61 subunit alpha [K10956]
* srprb (144515336): signal recognition particle receptor subunit beta [K12272]
* sec62 (144526606): translocation protein SEC62 [K12275]
* spcs3 (144528573): signal peptidase complex subunit 3 [K12948; EC 3.4.-.-]
* srpra (144515591): signal recognition particle receptor subunit alpha [K13431]
* 144513577: small glutamine-rich tetratricopeptide repeat-containing protein alpha [K16365]
* get4 (144536153): Golgi to ER traffic protein 4 [K23387]
* ubl4a (144518725): ubiquitin-like protein 4 [K23388]
* bag6 (144519270): large proline-rich protein BAG6 [K23390]

Name of this pathway: Protein export - Sander vitreus (walleye)
KEGG pathway svit03060
Class: Genetic Information Processing > Folding, sorting and degradation

The protein export is the active transport of proteins from the cytoplasm to the exterior of the cell, or to the periplasmic compartment in Gram-negative bacteria. The sec dependent pathway is the general protein export system that transports newly synthesized proteins into or across the cell membrane. The translocation channel is formed from a conserved trimeric membrane protein complex, called the Sec61/SecY complex. The twin-arginine translocation (Tat) pathway is another protein transport system that transports folded proteins in bacteria, archaea, and chloroplasts. Many Tat systems comprise three functionally different membrane proteins, TatA, TatB, and TatC, but TatA and TatE seem to have overlapping functions, with TatA having by far the more important role.
